Protein lipoylation via endogenous pathway in Leucothrix pacifica

Class: Protein modification. Proteins placed by automatic annotation (unreviewed entries).

Sub-pathway: protein N(6)-(lipoyl)lysine from octanoyl-[acyl-carrier-protein]
Step 1 of 2: lipoyl(octanoyl) transferase (EC 2.3.1.181). Genes: lipB (DKW60_18305, A0A317C436)
  octanoyl-[ACP] + L-lysyl-[protein] = N(6)-octanoyl-L-lysyl-[protein] + holo-[ACP] + H(+) [RHEA:17665]
Step 2 of 2: lipoyl synthase (EC 2.8.1.8). Genes: lipA (DKW60_11440, A0A317CEM9)
  [[Fe-S] cluster scaffold protein carrying a second [4Fe-4S](2+) cluster] + N(6)-octanoyl-L-lysyl-[protein] + 2 oxidized [2Fe-2S]-[ferredoxin] + 2 S-adenosyl-L-methionine + 4 H(+) = [[Fe-S] cluster scaffold protein] + N(6)-[(R)-dihydrolipoyl]-L-lysyl-[protein] + 4 Fe(3+) + 2 hydrogen sulfide + 2 5'-deoxyadenosine + 2 L-methionine + 2 reduced [2Fe-2S]-[ferredoxin] [RHEA:16585]
